Organism: Cnuibacter physcomitrellae. Proteins placed by automatic annotation (unreviewed entries).

Member: aconitate hydratase (EC 4.2.1.3). Genes: acnA (B5808_09655, A0A1X9LMF4)
  citrate = D-threo-isocitrate [RHEA:10336]
Member: methylisocitrate lyase (EC 4.1.3.30). Genes: B5808_03285 (A0A1X9LGU6)
  (2S,3R)-3-hydroxybutane-1,2,3-tricarboxylate = pyruvate + succinate [RHEA:16809]
Member: 3-isopropylmalate dehydratase (EC 4.2.1.33). Genes: leuC (B5808_12055, A0A1X9LKY4)
  (2R,3S)-3-isopropylmalate = (2S)-2-isopropylmalate [RHEA:32287]

Pathway: propanoate degradation (organic acid metabolism) in Cnuibacter physcomitrellae.
